A KEGG organism pathway
Organism: Vagococcus carniphilus (Prokaryotes > Bacteria > Bacilli > Vagococcus)
Projected from a reference pathway through KEGG orthologs, so not all of it need apply to this organism.
Only part of this genome's gene assignments is listed here.

Interactions and regulation (reference wiring, genes placed by orthology):
* dltD binds dltB.
* dltC binds D-Alanine.

Genes:
* H9L18_02560: N-acetylmuramoyl-L-alanine amidase [K01448; EC 3.5.1.28]
* dltA (H9L18_09560): D-alanine--poly(phosphoribitol) ligase subunit DltA [K03367; EC 6.1.1.13]
* dltB (H9L18_09555): membrane protein involved in D-alanine export [K03739]
* dltD (H9L18_09545): D-alanine transfer protein [K03740]
* H9L18_10470: peptidylprolyl isomerase [K03767; EC 5.2.1.8]
* H9L18_12710: trypsin-like peptidase domain-containing protein [K04771; EC 3.4.21.107]
* dltC (H9L18_09550): D-alanine--poly(phosphoribitol) ligase subunit DltC [K14188; EC 6.1.1.13]
* H9L18_13815: lysylphosphatidylglycerol synthetase family protein [K14205; EC 2.3.2.3]

This pathway is Cationic antimicrobial peptide (CAMP) resistance - Vagococcus carniphilus.
KEGG pathway vcp01503
Class: Human Diseases > Drug resistance: antimicrobial
